A KEGG organism pathway
Organism: Methylotuvimicrobium alcaliphilum (Prokaryotes > Bacteria > other Gammaproteobacteria > Methylotuvimicrobium)
Derived from the reference map by orthology, which does not show that the pathway is active here.

Genes
- secY (MEALZ_3332): Preprotein translocase SecY subunit [K03076]
- secE (MEALZ_3366): Preprotein translocase subunit SecE [K03073]
- secG (MEALZ_1812): Preprotein translocase SecG subunit [K03075]
- MEALZ_0496: Putative protein-export membrane protein SecD [K03072]
- secF (MEALZ_0497): Protein-export membrane protein SecF [K03074]
- MEALZ_0495: putative Preprotein translocase subunit YajC [K03210]
- oxaA (MEALZ_4055): Inner membrane protein oxaA [K03217]
- secA (MEALZ_0430): Preprotein translocase subunit SecA [K03070; EC 7.4.2.8]
- secB (MEALZ_0435): Protein-export protein secB [K03071]
- ffh (MEALZ_0755): Signal recognition particle protein (Fifty-four homolog) [K03106; EC 3.6.5.4]
- MEALZ_2309: Signal recognition particle-docking protein FtsY [K03110]
- arsA (MEALZ_1856): Arsenical pump-driving ATPase [K01551; EC 7.3.2.7, 7.3.-.-]
- MEALZ_3865: Arsenical pump-driving ATPase [K01551; EC 7.3.2.7, 7.3.-.-]
- tatA (MEALZ_0015): Sec-independent protein translocase protein tatA/E homolog [K03116]
- tatA (MEALZ_0079): Sec-independent protein translocase protein tatA/E homolog [K03116]
- MEALZ_0016: Twin-arginine translocation protein, TatB subunit [K03117]
- MEALZ_0080: Twin-arginine translocation protein, TatB subunit (fragment) [K03117]
- tatC (MEALZ_0081): Sec-independent protein translocase protein TatC [K03118]
- MEALZ_0574: signal peptidase I (SPase I) (leader peptidase I) [K03100; EC 3.4.21.89]
- lspA (MEALZ_3582): Lipoprotein signal peptidase (Prolipoprotein signal peptidase) (Signal peptidase II) (SPase II) [K03101; EC 3.4.23.36]

This pathway is Protein export - Methylotuvimicrobium alcaliphilum.
KEGG pathway mah03060
Class: Genetic Information Processing > Folding, sorting and degradation
